Siroheme biosynthesis in Andreesenella acetica

Class: Porphyrin-containing compound metabolism. Proteins placed by automatic annotation (unreviewed entries).

Sub-pathway: sirohydrochlorin from precorrin-2
Step 1 of 1: precorrin-2 dehydrogenase (EC 1.3.1.76). Genes: cysG (CACET_c00480, A0A0D8IAR5)
  precorrin-2 + NAD(+) = sirohydrochlorin + NADH + 2 H(+) [RHEA:15613]
